Organism: Eucalyptus grandis
Source: MapMan bin assignment (PLAZA 5.0)

Genes assigned to this bin (59):
- Eucgr.L01093
- LOC104451134 (putative receptor protein kinase ZmPK1)
- LOC104449436 (G-type lectin S-receptor-like serine/threonine-protein kinase At2g19130)
- Eucgr.F03872
- LOC104450792 (G-type lectin S-receptor-like serine/threonine-protein kinase At1g34300)
- LOC104436650 (probable receptor-like protein kinase At5g20050)
- Eucgr.A01759
- Eucgr.K03222
- LOC104445253 (G-type lectin S-receptor-like serine/threonine-protein kinase SD3-1)
- LOC104451834 (putative receptor protein kinase ZmPK1)
- LOC104427864 (putative receptor protein kinase ZmPK1)
- LOC104437028 (G-type lectin S-receptor-like serine/threonine-protein kinase SD2-5)
- Eucgr.A01943
- LOC104426427 (putative receptor protein kinase ZmPK1)
- Eucgr.A01764
- LOC104427307 (G-type lectin S-receptor-like serine/threonine-protein kinase SD2-5)
- LOC104427304 (G-type lectin S-receptor-like serine/threonine-protein kinase SD2-5)
- Eucgr.F00170
- Eucgr.E00499
- Eucgr.K03350
- Eucgr.K00400
- LOC104450800 (G-type lectin S-receptor-like serine/threonine-protein kinase At1g34300)
- LOC104450484 (G-type lectin S-receptor-like serine/threonine-protein kinase At5g35370)
- Eucgr.C02772
- LOC104437030 (G-type lectin S-receptor-like serine/threonine-protein kinase SD2-5)
- Eucgr.F02289
- LOC104427305 (G-type lectin S-receptor-like serine/threonine-protein kinase SD2-5)
- LOC104440137 (G-type lectin S-receptor-like serine/threonine-protein kinase At2g19130)
- Eucgr.K01182
- LOC104450560 (G-type lectin S-receptor-like serine/threonine-protein kinase SD2-5)
- Eucgr.F02284
- LOC104437669 (G-type lectin S-receptor-like serine/threonine-protein kinase SD2-5)
- LOC104440117 (G-type lectin S-receptor-like serine/threonine-protein kinase At2g19130)
- Eucgr.F00164
- LOC104447951 (G-type lectin S-receptor-like serine/threonine-protein kinase At5g24080)
- LOC104437668 (G-type lectin S-receptor-like serine/threonine-protein kinase SD2-5)
- LOC104429746 (G-type lectin S-receptor-like serine/threonine-protein kinase SD2-5)
- LOC104447852 (putative receptor protein kinase ZmPK1)
- LOC104447958 (G-type lectin S-receptor-like serine/threonine-protein kinase At5g24080)
- LOC104451132 (putative receptor protein kinase ZmPK1)
- LOC104426426 (putative receptor protein kinase ZmPK1)
- LOC104429191 (putative receptor protein kinase ZmPK1)
- LOC104445235 (probable serine/threonine-protein kinase PBL6)
- Eucgr.A01752
- LOC104427311 (G-type lectin S-receptor-like serine/threonine-protein kinase SD2-5)
- LOC104447853 (putative receptor protein kinase ZmPK1)
- LOC104429949 (G-type lectin S-receptor-like serine/threonine-protein kinase At2g19130)
- Eucgr.K03234
- LOC104450559 (G-type lectin S-receptor-like serine/threonine-protein kinase SD2-5)
- LOC104451845 (putative receptor protein kinase ZmPK1)
- LOC104445985 (G-type lectin S-receptor-like serine/threonine-protein kinase At2g19130)
- Eucgr.A01762
- LOC104451837 (putative receptor protein kinase ZmPK1)
- LOC104440186 (G-type lectin S-receptor-like serine/threonine-protein kinase At2g19130)
- LOC104427920 (G-type lectin S-receptor-like serine/threonine-protein kinase SD2-5)
- Eucgr.K01177
- Eucgr.K03230
- Eucgr.K03223
- Eucgr.K03236

MapMan bin: Protein modification > phosphorylation > TKL protein kinase superfamily > G-Lectin protein kinase families > protein kinase (SD-2)
Identifier: 18.4.1.24.2
Parent bin: Protein modification > phosphorylation > TKL protein kinase superfamily > G-Lectin protein kinase families
